# Phenylalanine metabolism - Liquorilactobacillus nagelii
KEGG pathway lng00360
Organism: Liquorilactobacillus nagelii (Prokaryotes > Bacteria > Bacilli > Liquorilactobacillus)
The steps and any description are KEGG's general ones. This genome's genes are matched to them by orthology.
Class: Metabolism > Amino acid metabolism

Reactions:
- (3S)-3-Hydroxyadipyl-CoA => 3-Oxoadipyl-CoA. (3S)-3-Hydroxyadipyl-CoA + NAD+ <=> 3-Oxoadipyl-CoA + NADH + H+ (R06941, EC 1.1.1.157). Catalysed by 3-hydroxybutyryl-CoA dehydrogenase: BSQ50_10215.
- Phenylpyruvate <=> L-Phenylalanine. L-Phenylalanine + 2-Oxoglutarate <=> Phenylpyruvate + L-Glutamate (R00694, EC 2.6.1.9). Catalysed by histidinol-phosphate aminotransferase: BSQ50_08520, BSQ50_10925.
- Phenylethyl alcohol <=> Phenylacetaldehyde. Phenylethyl alcohol + NAD+ <=> Phenylacetaldehyde + NADH + H+ (R02611, EC 1.1.1.90). Catalysed by aryl-alcohol dehydrogenase: BSQ50_09675, BSQ50_09870.
